Organism: Methylophaga nitratireducenticrescens. Proteins placed by automatic annotation (unreviewed entries).

Sub-pathway: S-adenosyl-L-methionine from L-methionine
Step 1 of 1: methionine adenosyltransferase (EC 2.5.1.6). Genes: metK (Q7A_2511, I1XLP1)
  L-methionine + ATP + H2O = S-adenosyl-L-methionine + phosphate + diphosphate [RHEA:21080]

Pathway: S-adenosyl-L-methionine biosynthesis (amino-acid biosynthesis) in Methylophaga nitratireducenticrescens.
